Glycolysis in Chryseobacterium bernardetii

Class: Carbohydrate degradation. Proteins placed by automatic annotation (unreviewed entries).

Sub-pathway: D-glyceraldehyde 3-phosphate and glycerone phosphate from D-glucose
Step 2 of 4: glucose-6-phosphate isomerase (EC 5.3.1.9). Genes: pgi (EG339_04505, A0A3G6T3H8), pgi (EG339_11290, A0A3G6TGD6)
  alpha-D-glucose 6-phosphate = beta-D-fructose 6-phosphate [RHEA:11816]
Step 3 of 4: 6-phosphofructokinase (EC 2.7.1.11). Genes: pfkA (EG339_01250, A0A3G6T1J9)
  beta-D-fructose 6-phosphate + ATP = beta-D-fructose 1,6-bisphosphate + ADP + H(+) [RHEA:16109]
Step 4 of 4: fructose-bisphosphate aldolase (EC 4.1.2.13). Genes: fbaA (EG339_05845, A0A3G6T8K7)
  beta-D-fructose 1,6-bisphosphate = D-glyceraldehyde 3-phosphate + dihydroxyacetone phosphate [RHEA:14729]

Sub-pathway: D-glyceraldehyde 3-phosphate from glycerone phosphate
Step 1 of 1: triose-phosphate isomerase (EC 5.3.1.1). Genes: tpiA (EG339_13395, A0A3G6U3H3)
  D-glyceraldehyde 3-phosphate = dihydroxyacetone phosphate [RHEA:18585]

Sub-pathway: pyruvate from D-glyceraldehyde 3-phosphate
Step 2 of 5: phosphoglycerate kinase (EC 2.7.2.3). Genes: pgk (EG339_05525, A0A3G6T4H4)
  (2R)-3-phosphoglycerate + ATP = (2R)-3-phospho-glyceroyl phosphate + ADP [RHEA:14801]
Step 3 of 5: phosphoglycerate mutase (2,3-diphosphoglycerate-dependent) (EC 5.4.2.11); phosphoglycerate mutase (2,3-diphosphoglycerate-independent) (EC 5.4.2.12). Genes: gpmI (EG339_16670, A0A3G6T9Z1), gpmA (EG339_18050, A0A3G6TEN6)
  (2R)-2-phosphoglycerate = (2R)-3-phosphoglycerate [RHEA:15901]
Step 4 of 5: phosphopyruvate hydratase (EC 4.2.1.11). Genes: eno (EG339_08020, A0A3G6T9M4)
  (2R)-2-phosphoglycerate = phosphoenolpyruvate + H2O [RHEA:10164]
Step 5 of 5: pyruvate kinase (EC 2.7.1.40). Genes: pyk (EG339_03020, A0A3G6TYI7)
  pyruvate + ATP = phosphoenolpyruvate + ADP + H(+) [RHEA:18157]
